A KEGG organism pathway
Organism: Macrococcus equipercicus (Prokaryotes > Bacteria > Bacilli > Macrococcus)
Derived from the reference map by orthology, which does not show that the pathway is active here.
Only part of this genome's gene assignments is listed here.

## Genes
secA (KFV11_02965): preprotein translocase subunit SecA [K03070; EC 7.4.2.8]
secE (KFV11_10795): preprotein translocase subunit SecE [K03073]
secG (KFV11_03105): preprotein translocase subunit SecG [K03075]
secY (KFV11_01260): preprotein translocase subunit SecY [K03076]
ffh (KFV11_04595): signal recognition particle protein [K03106; EC 3.6.5.4]
ftsY (KFV11_04585): signal recognition particle-docking protein FtsY [K03110]
tatA (KFV11_09755): sec-independent protein translocase protein TatA [K03116]
tatC (KFV11_09750): sec-independent protein translocase protein TatC [K03118]
yajC (KFV11_07180): preprotein translocase subunit YajC [K03210]
yidC (KFV11_07515): membrane protein insertase YidC [K03217]
yidC (KFV11_09915): membrane protein insertase YidC [K03217]
secDF (KFV11_07175): protein translocase subunit SecDF [K12257]

Name of this pathway: Bacterial secretion system - Macrococcus equipercicus
KEGG pathway mequ03070
Class: Environmental Information Processing > Membrane transport

Gram-negative bacteria secrete a wide range of proteins whose functions include biogenesis of organelles, such as pilli and flagella, nutrient acquisition, virulence, and efflux of drugs and other toxins. Six distinct secretion systems have been shown to mediate protein export through the inner and outer membranes of Gram-negative bacteria. These pathways are highly conserved throughout the Gram-negative bacterial species. In Gram-positive bacteria, secreted proteins are commonly translocated across the single membrane by the Sec pathway or the two-arginine (Tat) pathway.
